Organism: Paenochrobactrum gallinarii. Proteins placed by automatic annotation (unreviewed entries).

Sub-pathway: UDP-N-acetyl-alpha-D-glucosamine from N-acetyl-alpha-D-glucosamine 1-phosphate
Step 1 of 1: UDP-N-acetylglucosamine diphosphorylase (EC 2.7.7.23); glucosamine-1-phosphate N-acetyltransferase (EC 2.3.1.157). Genes: glmU (FHS77_000699, A0A841LQ33)
  N-acetyl-alpha-D-glucosamine 1-phosphate + UTP + H(+) = UDP-N-acetyl-alpha-D-glucosamine + diphosphate [RHEA:13509]
  alpha-D-glucosamine 1-phosphate + acetyl-CoA = N-acetyl-alpha-D-glucosamine 1-phosphate + CoA + H(+) [RHEA:13725]

Pathway: UDP-N-acetyl-alpha-D-glucosamine biosynthesis (nucleotide-sugar biosynthesis) in Paenochrobactrum gallinarii.
